One subsystem of EMBL GEMs Aerococcus urinae CCUG36881, a genome-scale metabolic model of Aerococcus urinae CCUG36881: 19 reactions and 6 genes.
The model file names no subsystems; reactions are grouped by the subsystem or pathway that their identifiers have in BiGG, VMH, KEGG or MetaCyc, so a group may be only a fragment of its pathway.

1. Chloride transport out via proton antiport (2:1) (periplasm)
   H+ [cytosol] + 2 Chloride [periplasm] -> 2 Chloride [cytosol] + H+ [periplasm]
   Genes: AWM73_RS01430

2. Cobalt (Co+2) ABC transporter (periplasm)
   ATP [cytosol] + Co2+ [cytosol] + H2O [cytosol] -> ADP [cytosol] + H+ [cytosol] + Phosphate [cytosol] + Co2+ [periplasm]
   Genes: AWM73_RS08715

3. Cobalt (Co+2) transport out via proton antiport (periplasm)
   Co2+ [cytosol] + H+ [periplasm] -> H+ [cytosol] + Co2+ [periplasm]
   Genes: WP_082702886.1

4. Iron (II) transport via ABC system (periplasm)
   ATP [cytosol] + H2O [cytosol] + Fe2+ [periplasm] -> ADP [cytosol] + Fe2+ [cytosol] + H+ [cytosol] + Phosphate [cytosol]
   Genes: ylqF

5. Magnesium (Mg+2) transport in/out via proton antiport (periplasm)
   2 H+ [cytosol] + Magnesium [periplasm] <-> Magnesium [cytosol] + 2 H+ [periplasm]

6. Magnesium (Mg+2) ABC transporter (ubtake, periplasm), EC 3.6.3.2
   ATP [cytosol] + H2O [cytosol] + Magnesium [periplasm] -> ADP [cytosol] + H+ [cytosol] + Magnesium [cytosol] + Phosphate [cytosol]
   Genes: mgtA or AWM73_RS05015

7. Manganese (Mn+2) transport out via proton antiport (periplasm)
   Mn2+ [cytosol] + H+ [periplasm] -> H+ [cytosol] + Mn2+ [periplasm]
   Genes: WP_082702886.1

8. Sodium proton antiporter (H:NA is 1.5) (periplasm)
   2 Sodium [cytosol] + 3 H+ [periplasm] -> 3 H+ [cytosol] + 2 Sodium [periplasm]

9. Ammonia reversible transport (periplasm)
   Ammonium [periplasm] <-> Ammonium [cytosol]
   Genes: none (spontaneous)

10. Phosphate reversible transport via symport (periplasm)
   H+ [periplasm] + Phosphate [periplasm] <-> H+ [cytosol] + Phosphate [cytosol]

11. Salmochelin S4 Fe III transport via ABC system periplasm
   ATP [cytosol] + H2O [cytosol] + Salmochelin-S4-Fe-III [periplasm] -> ADP [cytosol] + H+ [cytosol] + Phosphate [cytosol] + Salmochelin-S4-Fe-III [cytosol]

12. Salmochelin S4 Fe III reduction Fe III unloading
   Flavin adenine dinucleotide reduced + 2 Salmochelin-S4-Fe-III -> Flavin adenine dinucleotide oxidized + 2 Fe2+ + 2 H+ + 2 Salmochelin-S4  (cytosol)

13. Salmochelin S4 transport secretion periplasm
   H+ [periplasm] + Salmochelin-S4 [periplasm] -> H+ [cytosol] + Salmochelin-S4 [extracellular space]

14. Cadmium (Cd+2) transport out via proton antiport (periplasm)
   Cadmium [cytosol] + H+ [periplasm] -> H+ [cytosol] + Cadmium [periplasm]
   Genes: WP_082702886.1

15. Cadmium (+2) transport in via permease (no H+)
   Cadmium [periplasm] -> Cadmium [cytosol]

16. Nickle (Ni+2) transport out via proton antiport (periplasm)
   Nickel [cytosol] + H+ [periplasm] -> H+ [cytosol] + Nickel [periplasm]
   Genes: WP_082702886.1

17. Nickel transport via ABC system (uptake, periplasm), EC 3.6.3.24
   ATP [cytosol] + H2O [cytosol] + Nickel [periplasm] -> ADP [cytosol] + H+ [cytosol] + Nickel [cytosol] + Phosphate [cytosol]
   Genes: mgtA

18. Zinc (Zn+2) transport out via proton antiport (periplasm)
   Zinc [cytosol] + H+ [periplasm] -> H+ [cytosol] + Zinc [periplasm]
   Genes: WP_082702886.1

19. Zinc transport in via permease (no H+)
   Zinc [periplasm] -> Zinc [cytosol]

Subsystem: Inorganic Ion Transport and Metabolism